Cytoskeleton organisation > microfilament network > actin polymerisation > SCAR/WAVE ARP2/3-activating complex
Tripterygium wilfordii, MapMan bin assignment (PLAZA 5.0)

Identifier: 20.2.2.2
Parent bin: Cytoskeleton organisation > microfilament network > actin polymerisation
Child terms with annotated genes: Cytoskeleton organisation > microfilament network > actin polymerisation > SCAR/WAVE ARP2/3-activating complex > component PIROGI (1); Cytoskeleton organisation > microfilament network > actin polymerisation > SCAR/WAVE ARP2/3-activating complex > component NAP1 (2); Cytoskeleton organisation > microfilament network > actin polymerisation > SCAR/WAVE ARP2/3-activating complex > component BRK1 (2); Cytoskeleton organisation > microfilament network > actin polymerisation > SCAR/WAVE ARP2/3-activating complex > component SCAR (3); Cytoskeleton organisation > microfilament network > actin polymerisation > SCAR/WAVE ARP2/3-activating complex > component ABIL (5)

Cytoskeleton organisation > microfilament network > actin polymerisation > SCAR/WAVE ARP2/3-activating complex > component PIROGI (1):
- TWI60G0078

Cytoskeleton organisation > microfilament network > actin polymerisation > SCAR/WAVE ARP2/3-activating complex > component NAP1 (2):
TWI38G0776 TWI38G0923

Cytoskeleton organisation > microfilament network > actin polymerisation > SCAR/WAVE ARP2/3-activating complex > component BRK1 (2):
TWI77G0839, TWI53G1267

Cytoskeleton organisation > microfilament network > actin polymerisation > SCAR/WAVE ARP2/3-activating complex > component SCAR (3):
TWI38G1550, TWI38G1008, TWI74G0216

Cytoskeleton organisation > microfilament network > actin polymerisation > SCAR/WAVE ARP2/3-activating complex > component ABIL (5):
TWI14G0212, TWI14G1380, TWI34G0945, TWI39G0168, TWI59G0495
